Glycerol degradation via glycerol kinase pathway in Leadbetterella byssophila DSM 17132

Class: Polyol metabolism. Proteins placed by automatic annotation (unreviewed entries).

Sub-pathway: sn-glycerol 3-phosphate from glycerol
Step 1 of 1: glycerol kinase (EC 2.7.1.30). Genes: glpK (Lbys_2291, E4RVS0)
  glycerol + ATP = sn-glycerol 3-phosphate + ADP + H(+) [RHEA:21644]
